Pathway: Xylene degradation - Vagococcus zengguangii
KEGG pathway vao00622
Organism: Vagococcus zengguangii (Prokaryotes > Bacteria > Bacilli > Vagococcus)
The steps and any description are KEGG's general ones. This genome's genes are matched to them by orthology.
Only part of this genome's gene assignments is listed here.
Class: Metabolism > Xenobiotics biodegradation and metabolism

## Reactions
- 4-Methylcatechol => 2-Hydroxy-5-methyl-cis,cis-muconic semialdehyde. 4-Methylcatechol + Oxygen <=> 2-Hydroxy-5-methyl-cis,cis-muconic semialdehyde (R05295, EC 1.13.11.2). Catalysed by catechol 2,3-dioxygenase: FA707_07715.
- 2,3-Dihydroxytoluene => 2-Hydroxy-6-keto-2,4-heptadienoate. 2,3-Dihydroxytoluene + Oxygen <=> 2-Hydroxy-6-keto-2,4-heptadienoate (R04089, EC 1.13.11.2). Catalysed by catechol 2,3-dioxygenase: FA707_07715.
